EMBL GEMs Thermocrinis ruber DSM 23557, a genome-scale metabolic model of Thermocrinis ruber DSM 23557: subsystems with one or two reactions
The model file names no subsystems; reactions are grouped by the subsystem or pathway that their identifiers have in BiGG, VMH, KEGG or MetaCyc, so a group may be only a fragment of its pathway.

- Acetyl phosphate + H2O → Acetate + H+ + Phosphate in the cytosol. Acylphosphatase (2) (EC 3.6.1.7), encoded by WP_025306220.1.
Subsystem: Pyruvate Met

- AMP + Inorganic triphosphate ⇌ ADP + Diphosphate in the cytosol. Adenylate kinase (Inorganic triphosphate) (EC 2.7.4.3), encoded by WP_025305513.1.
- ATP + Ammonium + UTP → ADP + CTP + 2 H+ + Phosphate in the cytosol. CTP synthase  NH3 (EC 6.3.4.2), encoded by WP_025305771.1.
Subsystem: Nucleotide Metabolism

- DAMP + DATP ⇌ 2 DADP in the cytosol. Adenylate kinase (d form), encoded by WP_025305513.1.
- ATP + H+ + Sulfate → Adenosine 5'-phosphosulfate + Diphosphate in the cytosol. Sulfate adenylyltransferase (EC 2.7.7.4), encoded by WP_025306158.1.
Subsystem: Nucleotides

- 5-amino-1-(5-phospho-D-ribosyl)imidazole + 2 H+ → 4-Amino-5-hydroxymethyl-2-methylpyrimidine + Glycolaldehyde + Phosphate in the cytosol. 4 amino 5 hydroxymethyl 2 methylpyrimidine synthetase, encoded by WP_025306123.1 or WP_025306178.1.
- H2O + Thiamin → 4-Amino-5-hydroxymethyl-2-methylpyrimidine + 4-Methyl-5-(2-hydroxyethyl)-thiazole + H+ in the cytosol. Thiaminase (EC 3.5.99.2), no gene assigned.
Subsystem: Thiamine metabolism

- 5-amino-1-(5-phospho-D-ribosyl)imidazole + H2O → 4-Amino-5-hydroxymethyl-2-methylpyrimidine + Glycolaldehyde + 0.5 O2 + Phosphate in the cytosol. 4 amino 5 hydroxymethyl 2 methylpyrimidine synthetase, encoded by WP_025306178.1.
- Dethiobiotin + 2 Sulfur → Biotin + H+ + Hydrogen sulfide in the cytosol. Biotin synthase (EC 2.8.1.6), encoded by WP_025306407.1.
Subsystem: Coenzymes and prosthetic groups

- 5-amino-1-(5-phospho-D-ribosyl)imidazole + ATP + CO2 + H2O → 5-amino-1-(5-phospho-D-ribosyl)imidazole-4-carboxylate + ADP + 2 H+ + Phosphate in the cytosol. Phosphoribosylaminoimidazole carboxylase  ATP dependent, encoded by WP_025305718.1 and WP_025306600.1.
Subsystem: Purine metabolism (De novo)

- 5-amino-1-(5-phospho-D-ribosyl)imidazole + CO2 ⇌ 5-amino-1-(5-phospho-D-ribosyl)imidazole-4-carboxylate + H+ in the cytosol. Phosphoribosylaminoimidazole carboxylase (EC 4.1.1.21), encoded by WP_025305718.1 and WP_025306600.1.
Subsystem: IMP Biosynthesis

- D-Glyceraldehyde + H+ + Nicotinamide adenine dinucleotide phosphate - reduced → Glycerol + Nicotinamide adenine dinucleotide phosphate in the cytosol. Alcohol dehydrogenase  glycerol  NADP (EC 1.1.1.72), encoded by WP_025306802.1.
- D-Glyceraldehyde + H2O + Nicotinamide adenine dinucleotide → (R)-Glycerate + 2 H+ + Nicotinamide adenine dinucleotide - reduced in the cytosol. D-Glyceraldehyde dehydrogenase (EC 1.2.1.3), encoded by WP_025305362.1.
Subsystem: Glycerolipid metabolism

- Hydrogen peroxide + Methanol → Formaldehyde + 2 H2O in the cytosol. Peroxidase (multiple substrates) (EC 1.11.1.7), no gene assigned.
- Formaldehyde + H2O + Nicotinamide adenine dinucleotide → Formate + 2 H+ + Nicotinamide adenine dinucleotide - reduced in the cytosol. Aldehyde dehydrogenase  formaldehyde  NAD (EC 1.2.1.46), encoded by WP_025305362.1.
Subsystem: Redox Metabolism

- H2O + Nicotinamide adenine dinucleotide + Propanal → 2 H+ + Nicotinamide adenine dinucleotide - reduced + Propionate (n-C3:0) in the cytosol. Aldehyde dehydrogenase  propanal  NAD, encoded by WP_025305362.1.
- 2-Methylcitrate ⇌ Methylisocitrate in the cytosol. Methyl cis aconitase, no gene assigned.
Subsystem: Carbohydrates and related molecules

- Adenosine 5'-phosphosulfate + Reduced thioredoxin → AMP + 2 H+ + Sulfite + Oxidized thioredoxin in the cytosol. Adenosine 5'-phosphosulfate reductase; (EC 1.8.4.10), encoded by WP_038532140.1.
Subsystem: Sulfur metabolism

- H2O + Nicotinamide adenine dinucleotide + Benzaldehyde → 2 H+ + Nicotinamide adenine dinucleotide - reduced + Benzoate in the cytosol. Benzaldehyde dehydrogenase (EC 1.2.1.29), encoded by WP_025305362.1.
- H2O + Nicotinamide adenine dinucleotide + 4-Hydroxybenzaldehyde → 4-Hydroxybenzoate + 2 H+ + Nicotinamide adenine dinucleotide - reduced in the cytosol. VNDH 2 (EC 1.2.1.64), encoded by WP_025305362.1.
Subsystem: Aromatic Compound degradation

- 2 H+ [cytosol] + 0.5 O2 [cytosol] + Menaquinol 7 [cytosol] → H2O [cytosol] + 2 H+ [extracellular space] + Menaquinone 7 [cytosol]. Menaquinol oxidase  71 protons, no gene assigned.
- H+ + Nicotinamide adenine dinucleotide - reduced + Menaquinone 7 → Nicotinamide adenine dinucleotide + Menaquinol 7 in the cytosol. NADH dehydrogenase  Menaquinone 7  no proton, encoded by WP_025306378.1 or WP_025306404.1.
Subsystem: Membrane bioenergetics

- Dihydroneopterin → Glycolaldehyde + 2 Amino 4 hydroxy 6 hydroxymethyl 7 8 dihydropteridine in the cytosol. Dihydroneopterin aldolase, encoded by WP_025306797.1.
Subsystem: Folate biosynthesis

- GTP + 3 H2O → Formate + 2 H+ + Diphosphate + 2 5 Diamino 6 hydroxy 4 5 phosphoribosylamino pyrimidine in the cytosol. GTP cyclohydrolase II, encoded by WP_025306799.1.
- H+ + H2O + 2 5 Diamino 6 hydroxy 4 5 phosphoribosylamino pyrimidine → 5-Amino-6-(5'-phosphoribosylamino)uracil + Ammonium in the cytosol. Diaminohydroxyphosphoribosylaminopyrimidine deaminase, encoded by WP_025305804.1.
Subsystem: Riboflavin metabolism

- H+ + Nicotinamide adenine dinucleotide - reduced + 6,7-Dihydrobiopterin → Nicotinamide adenine dinucleotide + Tetrahydrobiopterin in the cytosol. 6,7-dihydropteridine reductase (EC 1.5.1.34), encoded by WP_025306528.1.
Subsystem: Tetrahydrobiopterin

- Farnesyl diphosphate + 7 Isopentenyl diphosphate → 7 Diphosphate + All trans Decaprenyl diphosphate in the cytosol. Decaprenyl synthase (EC 2.5.1.91), no gene assigned.
- Isopentenyl diphosphate + All trans Decaprenyl diphosphate → Diphosphate + Undecaprenyl diphosphate in the cytosol. Undecaprenyl-diphosphate synthase, encoded by WP_025305388.1.
Subsystem: Polyprenyl Metabolism

- D-Fructose 1-phosphate ⇌ Dihydroxyacetone phosphate + D-Glyceraldehyde in the cytosol. D Fructose 1 phosphate D glyceraldehyde 3 phosphate lyase (EC 4.1.2.13), encoded by WP_025305829.1.
Subsystem: Fructose and mannose metabolism

- Formate + Nicotinamide adenine dinucleotide → CO2 + Nicotinamide adenine dinucleotide - reduced in the cytosol. Formate dehydrogenase (EC 1.2.1.2), encoded by WP_025305728.1 and WP_025305730.1 and WP_025305731.1.
Subsystem: Methane metabolism

- CO2 + H+ + Ferredoxin (reduced form 4:2) → Formate + Ferredoxin (oxidized form 4:2) in the cytosol. Formate Dehydrogenase(Ferredoxin dependent), encoded by WP_025306094.1.
Subsystem: Wood Ljungadhl Pathway

- Menaquinone 8 [cytosol] + Succinate [cytosol] + 2 H+ [periplasm] → Fumarate [cytosol] + 2 H+ [cytosol] + Menaquinol 8 [cytosol]. Fumarate reductase / succinate dehydrogenase (irreversible) (periplasmic, membrane potential dissipating), encoded by WP_025305268.1 and WP_025305994.1 and WP_025306599.1.
- H+ + Nicotinamide adenine dinucleotide phosphate - reduced + Succinic semialdehyde ⇌ Gamma-hydroxybutyrate + Nicotinamide adenine dinucleotide phosphate in the cytosol. Gamma-hydroxybutyrate dehydrogenase (NADPH) (EC 1.1.1.-, 1.1.1.), encoded by WP_025306249.1.
Subsystem: Central Metabolism

- Glycine + H+ + Lipoylprotein → CO2 + S Aminomethyldihydrolipoylprotein in the cytosol. Glycine-cleavage complex (EC 1.4.4.2), encoded by (WP_025305623.1 and WP_025306549.1) or (WP_025305623.1 and WP_025305727.1 and WP_025306157.1 and WP_025306549.1).
Subsystem: Glycine, serine and threonine metabolism

- 5,6,7,8-Tetrahydrofolate + S Aminomethyldihydrolipoylprotein → 5,10-Methylenetetrahydrofolate + Ammonium + Dihydrolipolprotein in the cytosol. Glycine cleavage complex (EC 2.1.2.10), encoded by WP_025306081.1 or (WP_025305624.1 and WP_025306081.1).
Subsystem: One carbon pool by folate

- ATP + L-Glutamate + Ammonium → ADP + L-Glutamine + H+ + Phosphate in the cytosol. Glutamine synthetase (EC 6.3.1.2), encoded by WP_025306542.1.
- L-Glutamine + H2O → L-Glutamate + Ammonium in the cytosol. Glutaminase (EC 6.3.5.5), encoded by WP_025306767.1.
Subsystem: Glutamate metabolism

- Glycolate + O2 → Glyoxylate + Hydrogen peroxide in the cytosol. Glycolate oxidase (EC 1.1.3.15), encoded by WP_025305972.1.
- Glyoxylate + H2O + Nicotinamide adenine dinucleotide → 2 H+ + Nicotinamide adenine dinucleotide - reduced + Oxalate in the cytosol. Glyoxylate oxidase, encoded by WP_025305362.1.
Subsystem: Glyoxylate and dicarboxylate metabolism

- ATP + (R)-Glycerate → 3-Phospho-D-glycerate + ADP + H+ in the cytosol. Glycerate kinase (EC 2.7.1.31), no gene assigned.
- Glyoxylate + H+ + Nicotinamide adenine dinucleotide - reduced → Glycolate + Nicotinamide adenine dinucleotide in the cytosol. Glycolate dehydrogenase (NAD) (EC 1.1.1.79), encoded by WP_025306249.1.
Subsystem: Glyoxylate Metabolism

- CO2 + H2O ⇌ H+ + Bicarbonate in the cytosol. HCO3 equilibration reaction (EC 4.2.1.1), spontaneous (no gene).
Subsystem: Butanoate metabolism

- H2O + Maltose → 2 D-Glucose in the cytosol. Alpha glucosidase (EC 3.2.1.20), encoded by WP_025306601.1.
Subsystem: Starch and sucrose metabolism

- D-Glucose 6-phosphate → 1D-myo-Inositol 1-phosphate in the cytosol. Myo Inositol 1 phosphate synthase (EC 5.5.1.4), encoded by WP_025306416.1.
Subsystem: Inositol phosphate metabolism

- Coenzyme A + Nicotinamide adenine dinucleotide + Propanal ⇌ H+ + Nicotinamide adenine dinucleotide - reduced + Propanoyl-CoA in the cytosol. Methylmalonate-semialdehyde dehydrogenase (propanol) (EC 1.2.1.87), no gene assigned.
Subsystem: 1 2 Propanediol Catabolism

- H+ + Nicotinate + 5-Phospho-alpha-D-ribose 1-diphosphate → Nicotinate D-ribonucleotide + Diphosphate in the cytosol. NAPRTase (EC 2.4.2.11), encoded by WP_025305927.1.
Subsystem: Nicotinate and nicotinamide metabolism

- H+ + Ammonia ⇌ Ammonium in the cytosol. Ammomnium proton dissociation, spontaneous (no gene).
Subsystem: Other

- ATP + H2O → ADP + H+ + Phosphate in the cytosol. Nucleoside-triphosphatase (ATP) (EC 3.6.4.9), encoded by WP_025305500.1 or WP_025305659.1 or WP_025306282.1.
- ATP + H2O → ADP + H+ + Phosphate in the cytosol. ATP maintenance requirement (EC 3.6.1.15, 3.6.1.3, 3.6.1.5), spontaneous (no gene).
Subsystem: Biomass and maintenance functions

- ATP + Bicarbonate + Pyruvate → ADP + H+ + Oxaloacetate + Phosphate in the cytosol. Pyruvate carboxylase (EC 6.4.1.1), encoded by WP_025305964.1 or (WP_025305964.1 and WP_025306703.1).
- Nicotinamide adenine dinucleotide + Dihydrolipoamide → H+ + Nicotinamide adenine dinucleotide - reduced + Lipoamide in the cytosol. Pyruvate dehydrogenase (dihydrolipoamide dehydrogenase) reversible (EC 1.8.1.4), encoded by WP_025305397.1 or WP_025306095.1 or WP_025306157.1.
Subsystem: TCA cycle

- H+ + Pyruvate + Lipoamide → CO2 + S-Acetyldihydrolipoamide in the cytosol. Pyruvate dehydrogenase (lipoamide) (EC 1.2.4.1), encoded by WP_025306095.1.
- Coenzyme A + S-Acetyldihydrolipoamide ⇌ Acetyl-CoA + Dihydrolipoamide in the cytosol. Pyruvate dehydrogenase (dihydrolipoamide) reversible (EC 2.3.1.12), no gene assigned.
Subsystem: Gluconeogenesis

- O2 + L-Phenylalanine + Tetrahydrobiopterin → H2O + L-Tyrosine + 6,7-Dihydrobiopterin in the cytosol. L-Phenylalanine,tetrahydrobiopterin:oxygen oxidoreductase (4-hydroxylating) Phenylalanine, tyrosine and tryptophan biosynthesis EC:1.14.16.1, no gene assigned.
Subsystem: Homogentisate Pathway

- H2O + Diphosphate → H+ + 2 Phosphate in the cytosol. Inorganic diphosphatase (EC 3.6.1.1), encoded by WP_025305299.1 or WP_025305841.1 or WP_025306514.1 or WP_025306572.1.
- H2O + Inorganic triphosphate → H+ + Phosphate + Diphosphate in the cytosol. Inorganic triphosphatase (EC 3.6.1.25), encoded by WP_025305299.1 or WP_025305841.1.
Subsystem: Anaplerotic Reactions

- ATP + Bicarbonate + Propanoyl-CoA → ADP + H+ + (S)-Methylmalonyl-CoA + Phosphate in the cytosol. Propionyl-CoA carboxylase (EC 6.4.1.3), no gene assigned.
Subsystem: Propanoate metabolism

- ATP + N2-Formyl-N1-(5-phospho-D-ribosyl)glycinamide + L-Glutamine + H2O → ADP + 2-(Formamido)-N1-(5-phospho-D-ribosyl)acetamidine + L-Glutamate + 2 H+ + Phosphate in the cytosol. Phosphoribosylformylglycinamidine synthase (EC 6.3.5.3), encoded by WP_025305577.1 and WP_025305578.1 and WP_025306523.1.
- ATP + 2-(Formamido)-N1-(5-phospho-D-ribosyl)acetamidine → ADP + 5-amino-1-(5-phospho-D-ribosyl)imidazole + H+ + Phosphate in the cytosol. Phosphoribosylaminoimidazole synthetase (EC 6.3.3.1), encoded by WP_025305288.1.
Subsystem: Nucleotides and nucleic acids

- O2 + Pyridoxine → Hydrogen peroxide + Pyridoxal in the cytosol. Pyridoxine oxidase (EC 1.4.3.5), encoded by WP_025305742.1.
Subsystem: Vitamin B6 metabolism

- 2 Hydrogen peroxide + Pyridoxamine → 2 H2O + Ammonium + 0.5 O2 + Pyridoxal in the cytosol. Pyridoxal oxidase (EC 1.4.3.5), no gene assigned.
Subsystem: Pyridoxine Metabolism

- Pyruvate + L-Serine ⇌ L-Alanine + Hydroxypyruvate in the cytosol. Serine-pyruvate aminotransferase (EC 2.6.1.51), encoded by WP_025306415.1.
Subsystem: Alanine, aspartate and glutamate metabolism

- Hydrogen peroxide + Reduced thioredoxin → 2 H2O + Oxidized thioredoxin in the cytosol. Hydrogen peroxide reductase (thioredoxin) (EC 1.11.1.16), encoded by (WP_025305296.1 and WP_025305962.1) or (WP_025305962.1 and WP_038532317.1).
Subsystem: Cofactor and Prosthetic Group Metabolism

- L-Allo-threonine → Acetaldehyde + Glycine in the cytosol. L-allo-Threonine Aldolase (EC 4.1.2.5), encoded by WP_025305673.1.
- L-Threonine → Acetaldehyde + Glycine in the cytosol. Threonine aldolase (EC 4.1.2.5), encoded by WP_025305673.1.
Subsystem: Glycine, serine, alanine, and threonine metabolism